L-lysine biosynthesis via DAP pathway in Dothistroma septosporum NZE10

Class: Amino-acid biosynthesis. Proteins placed by automatic annotation (unreviewed entries).

Sub-pathway: (S)-tetrahydrodipicolinate from L-aspartate
Step 2 of 4: aspartate-semialdehyde dehydrogenase (EC 1.2.1.11). Genes: asd1 (DOTSEDRAFT_75634, M2XHS1)
  L-aspartate 4-semialdehyde + phosphate + NADP(+) = 4-phospho-L-aspartate + NADPH + H(+) [RHEA:24284]
